Gluconeogenesis in Calcarius ornatus

Class: Carbohydrate biosynthesis. Proteins placed by automatic annotation (unreviewed entries).

Member: phosphoenolpyruvate carboxykinase (GTP) (EC 4.1.1.32). Genes: Pck1 (CALORN_R10240, A0A851ZQL4)
  oxaloacetate + GTP = phosphoenolpyruvate + GDP + CO2 [RHEA:10388]
  L-seryl-[protein] + GTP = O-phospho-L-seryl-[protein] + GDP + H(+) [RHEA:64020]
Member: fructose-bisphosphatase (EC 3.1.3.11). Genes: Fbp2 (CALORN_R08683, A0A851ZC82), Fbp1 (CALORN_R08682, A0A851ZJ10)
  beta-D-fructose 1,6-bisphosphate + H2O = beta-D-fructose 6-phosphate + phosphate [RHEA:11064]
Member: glucose-6-phosphatase (EC 3.1.3.9). Genes: G6pc2 (CALORN_R01405, A0A851Z7N9), G6pc (CALORN_R05338, A0A852AF95)
  D-glucose 6-phosphate + H2O = D-glucose + phosphate [RHEA:16689]
Member: triose-phosphate isomerase (EC 5.3.1.1); methylglyoxal synthase (EC 4.2.3.3). Genes: Tpi1 (CALORN_R13181, A0A851ZLX8)
  D-glyceraldehyde 3-phosphate = dihydroxyacetone phosphate [RHEA:18585]
  dihydroxyacetone phosphate = methylglyoxal + phosphate [RHEA:17937]
